DUMP biosynthesis in Peucedramus taeniatus

Class: Pyrimidine metabolism. Proteins placed by automatic annotation (unreviewed entries).

Sub-pathway: dUMP from dCTP (dUTP route)
Step 2 of 2: dUTP diphosphatase (EC 3.6.1.23). Genes: Dut (PEUTAE_R11005, A0A852FBQ3)
  dUTP + H2O = dUMP + diphosphate + H(+) [RHEA:10248]
